EMBL GEMs Comamonas serinivorans DSM 26136: Lysine metabolism
Organism: Comamonas serinivorans DSM 26136
6 reactions and 4 genes.
The model file names no subsystems; reactions are grouped by the subsystem or pathway that their identifiers have in BiGG, VMH, KEGG or MetaCyc, so a group may be only a fragment of its pathway.

- L-Lysine + O2 → CO2 + H+ + H2O + 5-Aminopentanamide in the cytosol. Lysine oxygenase (EC 1.13.12.2), no gene assigned.
- H2O + 5-Aminopentanamide → 5-Aminopentanoate + Ammonia in the cytosol. APENTAMAH (EC 3.5.1.30), no gene assigned.
- 2-Oxoglutarate + 5-Aminopentanoate ⇌ L-Glutamate + 5-Oxopentanoate in the cytosol. 5-aminopentanoate:2-oxoglutarate aminotransferase (EC 2.6.1.48), no gene assigned.
- H2O + NAD+ + 5-Oxopentanoate → 2 H+ + NADH + Glutarate in the cytosol. Glutarate-semialdehyde:NAD+ oxidoreductase (EC 1.2.1.20), encoded by WP_087280770.1 or WP_087282763.1.
- ATP + CoA + Glutarate → ADP + Phosphate + Glutaryl-CoA in the cytosol. Glutaryl-CoA synthetase (EC 6.2.1.6), encoded by WP_087284263.1.
- FAD + H+ + Glutaryl-CoA → Crotonoyl-CoA + CO2 + FADH2 in the cytosol. Glutaryl-CoA dehydrogenase (citosol) (EC 1.3.99.7), encoded by WP_087278381.1.